Organism: Varroa destructor. Proteins placed by automatic annotation (unreviewed entries).

Sub-pathway: S-adenosylmethioninamine from S-adenosyl-L-methionine
Step 1 of 1: adenosylmethionine decarboxylase (EC 4.1.1.50). Genes: LOC111247882 (A0A7M7JPY3)
  S-adenosyl-L-methionine + H(+) = S-adenosyl 3-(methylsulfanyl)propylamine + CO2 [RHEA:15981]

Pathway: S-adenosylmethioninamine biosynthesis (amine and polyamine biosynthesis) in Varroa destructor.
